Gut microbiome atlas model msp_0382: Cysteine and methionine metabolism
Organism: unclassified Lachnospiraceae (metagenomic species pangenome msp_0382)
34 reactions.
The model file names no subsystems; reactions are grouped by the subsystem or pathway that their identifiers have in BiGG, VMH, KEGG or MetaCyc, so a group may be only a fragment of its pathway.

- Acetyl-CoA + L-Serine → CoA + O-Acetyl-L-serine in the cytosol. serine O-acetyltransferase (EC 2.3.1.30), no gene assigned.
- H2S + O-Acetyl-L-serine → Acetate + H+ + L-Cysteine in the cytosol. O3-Acetyl-L-serine acetate-lyase (adding hydrogen sulfide) (EC 2.5.1.47, 2.5.1.65, 4.2.99.8), no gene assigned.
- L-Cysteine + O-Acetyl-L-homoserine ⇌ Acetate + Cystathionine in the cytosol. O-Acetyl-L-homoserine succinate-lyase (adding cysteine) (EC 2.5.1.49, 4.2.99.9), no gene assigned.
- H2O + L-Cysteine → NH3 + Pyruvate + H2S in the cytosol. L-Cysteine L-homocysteine-lyase (deaminating) (EC 4.1.99.1, 4.4.1.1, 4.4.1.8), no gene assigned.
- H2O + L-Cystine ⇌ NH3 + Pyruvate + Thiocysteine in the cytosol. L-Cystine Lysteine-lyase (deaminating) (EC 4.4.1.1, 4.4.1.8), no gene assigned.
- H2S + O-Acetyl-L-homoserine → Acetate + H+ + Homocysteine in the cytosol. O-Acetyl-L-homoserine acetate-lyase (adding methanethiol) (EC 2.5.1.49, 4.2.99.8, 4.2.99.10), no gene assigned.
- Adenosine + Homocysteine → H2O + S-Adenosyl-homocysteine in the cytosol. S-Adenosyl-L-homocysteine hydrolase (EC 3.3.1.1), no gene assigned.
- H2O + S-Adenosyl-homocysteine ⇌ Adenine + S-Ribosylhomocysteine in the cytosol. S-Adenosyl-L-homocysteine homocysteinylribohydrolase (EC 3.2.2.9), no gene assigned.
- Phosphate + H+ + 5-Methylthioadenosine ⇌ Adenine + methylthioribose-1-phosphate in the cytosol. 5'-Methylthioadenosine:orthophosphate (EC 2.4.2.28), no gene assigned.
- methylthioribose-1-phosphate ⇌ methylthioribulose-1-phosphate in the cytosol. 5-Methylthio-5-deoxy-D-ribose-1-phosphate ketol-isomerase (EC 5.3.1.23), no gene assigned.
- methylthioribulose-1-phosphate → H2O + 2,3-diketo5-methylthio-1-phosphopentane in the cytosol. S-Methyl-5-thio-D-ribulose-1-phosphate hydro-lyase (EC 4.2.1.109), no gene assigned.
- 2,3-diketo5-methylthio-1-phosphopentane ⇌ H+ + 2-Hydroxy-3-keto-5-methylthiopentenyl-1-phosphate in the cytosol. 2,3-diketo-5-methylthiopentyl-1-phosphate enolase (EC 3.1.3.77), no gene assigned.
- H2O + 2-Hydroxy-3-keto-5-methylthiopentenyl-1-phosphate → Phosphate + H+ + 1,2-dihydroxy-3-keto-5-methylthiopentene in the cytosol. 2-hydroxy-3-keto-5-methylthiopentenyl-1-phosphate phophatase (EC 3.1.3.77), no gene assigned.
- O2 + 1,2-dihydroxy-3-keto-5-methylthiopentene → Formate + H+ + 4-methylthio 2-oxobutyrate in the cytosol. 1,2-dihydroxy-5-(methylthio)pent-1-en-3-one:oxygen oxidoreductase (EC 1.13.11.54), no gene assigned.
- L-Glutamate + 4-methylthio 2-oxobutyrate ⇌ 2-Oxoglutarate + L-Methionine in the cytosol. 2-keto-4-methylthiobutyrate transamination (EC 2.6.1.5, 2.6.1.57), no gene assigned.
- 2-Oxoglutarate + L-Cysteine ⇌ L-Glutamate + Mercaptopyruvate in the cytosol. L-Cysteine:2-oxoglutarate aminotransferase (EC 2.6.1.3, 2.6.1.1), no gene assigned.
- 2-Oxoglutarate + L-Cysteate ⇌ L-Glutamate + 3-Sulfopyruvate in the cytosol. L-Cysteate:2-oxoglutarate aminotransferase (EC 2.6.1.1), no gene assigned.
- L-Glutamate + 3-Sulfinopyruvate → 2-Oxoglutarate + 3-Sulfinoalanine in the cytosol. 3-Sulfino-L-alanine:2-oxoglutarate aminotransferase (EC 2.6.1.1), no gene assigned.
- NADH + H+ + 3-Sulfopyruvate → NAD + (S)-3-Sulfolactate in the cytosol. (R)-2-Hydroxyacid:NAD+ oxidoreductase (EC 1.1.1.272), no gene assigned.
- NADH + H+ + Mercaptopyruvate → NAD + 3-Mercaptolactate in the cytosol. 3-Mercaptolactate:NAD+ oxidoreductase (EC 1.1.1.27), no gene assigned.
- H2O + ATP + L-Methionine ⇌ Phosphate + PPi + S-Adenosyl-L-methionine in the cytosol. ATP:L-methione S-adenosyltransferase (EC 2.5.1.6), no gene assigned.
- S-Adenosyl-L-methionine + H+ → CO2 + S-Adenosylmethioninamine in the cytosol. S-Adenosyl-L-methionine carboxy-lyase (EC 4.1.1.50), no gene assigned.
- Putrescine + S-Adenosylmethioninamine → H+ + 5-Methylthioadenosine + Spermidine in the cytosol. S-Adenosylmethioninamine:putrescine 3-aminopropyltransferase (EC 2.5.1.16), no gene assigned.
- Spermidine + S-Adenosylmethioninamine → H+ + 5-Methylthioadenosine + Spermine in the cytosol. S-Adenosylmethioninamine:putrescine 3-aminopropyltransferase (EC 2.5.1.16, 2.5.1.22), no gene assigned.
- S-Adenosyl-L-methionine + DNA cytosine → S-Adenosyl-homocysteine + H+ + DNA 5-methylcytosine in the cytosol. S-Adenosyl-L-methionine:DNA (cytosine-5-)-methyltransferase (EC 2.1.1.37), no gene assigned.
- H2O + L-Methionine ⇌ NH3 + 2-Oxobutyrate + MTTL in the cytosol. L-Methionine methanethiol-lyase (deaminating) (EC 4.4.1.11), no gene assigned.
- 5-Methyltetrahydrofolate + Homocysteine → L-Methionine + Tetrahydrofolate in the cytosol. 5-Methyltetrahydrofolate:L-homocysteine S-methyltransferase (EC 2.1.1.13, 2.1.1.14), no gene assigned.
- H2S + O-Succinyl-L-homoserine → Succinate + H+ + Homocysteine in the cytosol. O-Succinyl-L-homoserine succinate-lyase (adding cysteine) (EC 2.5.1.48, 4.2.99.9, 2.5.1.-), no gene assigned.
- L-Serine ⇌ H2O + Dehydroalanine in the cytosol. L-Serine hydro-lyase (deaminating) (EC 4.3.1.17), no gene assigned.
- Acetyl-CoA + L-Homoserine → CoA + O-Acetyl-L-homoserine in the cytosol. Acetyl-CoA:L-homoserine O-acetyltransferase (EC 2.3.1.31), no gene assigned.
- H2S2O3 + O-Acetyl-L-homoserine + trdrd → Acetate + Sulfite + Homocysteine + trdox in the cytosol. O-Acetyl-L-homoserine acetate-lyase (adding methanethiol) (EC 2.5.1.49), no gene assigned.
- Succinyl-CoA + L-Homoserine → CoA + O-Succinyl-L-homoserine in the cytosol. Succinyl-CoA:L-homoserine O-succinyltransferase (EC 2.3.1.46), no gene assigned.
- H2O + O-Succinyl-L-homoserine → NH3 + Succinate + H+ + 2-Oxobutyrate in the cytosol. O-Succinyl-L-homoserine succinate-lyase (adding cysteine) (EC 2.5.1.48, 4.2.99.9), no gene assigned.
- H2O + L-Cysteate → NH3 + Pyruvate + Sulfite in the cytosol. L-cysteate bisulfite-lyase (deaminating) (EC 4.4.1.25), no gene assigned.